Pathway: Porphyrin metabolism - Streptomyces spectabilis
KEGG pathway sspb00860
Organism: Streptomyces spectabilis (Prokaryotes > Bacteria > Actinomycetota > Streptomyces)
Genes are placed on KEGG's reference pathway by orthology. The organism may not use every step.
Class: Metabolism > Metabolism of cofactors and vitamins

## Cobalamin biosynthesis, cobyrinate a,c-diamide => cobalamin (module M00122, complete in this genome)
Step 1: Cob(II)yrinate a,c diamide => Adenosyl cobyrinate a,c diamide. 2 ATP + 2 Cob(II)yrinate a,c diamide + [Reduced NADPH---hemoprotein reductase] <=> 2 Triphosphate + 2 Adenosyl cobyrinate a,c diamide + [Oxidized NADPH---hemoprotein reductase] (R12184, EC 2.5.1.17). Catalysed by cob(I)alamin adenosyltransferase: CP982_28540; cob(I)alamin adenosyltransferase: cobO (CP982_10960).
Step 2: Adenosyl cobyrinate a,c diamide => Adenosyl cobyrinate hexaamide. Adenosyl cobyrinate a,c diamide + 4 L-Glutamine + 4 ATP + 4 H2O <=> Adenosyl cobyrinate hexaamide + 4 L-Glutamate + 4 Orthophosphate + 4 ADP (R05225, EC 6.3.5.10). Catalysed by adenosylcobyric acid synthase: CP982_10950.
Step 3: Adenosyl cobyrinate hexaamide => Adenosyl cobinamide. ATP + Adenosyl cobyrinate hexaamide + (R)-1-Aminopropan-2-ol <=> ADP + Orthophosphate + Adenosyl cobinamide (R07302, EC 6.3.1.10). Catalysed by adenosylcobinamide-phosphate synthase: CP982_10945.
Step 4: Adenosyl cobinamide => Adenosyl cobinamide phosphate. Adenosyl cobinamide + ATP <=> Adenosyl cobinamide phosphate + ADP (R05221, EC 2.7.1.156). Catalysed by adenosylcobinamide kinase / adenosylcobinamide-phosphate guanylyltransferase: CP982_12690. Alternatively: Adenosyl cobinamide + GTP <=> Adenosyl cobinamide phosphate + GDP (R06558, EC 2.7.1.156). Catalysed by adenosylcobinamide kinase / adenosylcobinamide-phosphate guanylyltransferase: CP982_12690.
* Alternative to steps 3-4: Adenosyl cobyrinate hexaamide => Adenosyl cobinamide phosphate. Adenosyl cobyrinate hexaamide + D-1-Aminopropan-2-ol O-phosphate + ATP <=> Adenosyl cobinamide phosphate + ADP + Orthophosphate (R06529, EC 6.3.1.10). Catalysed by adenosylcobinamide-phosphate synthase: CP982_10945.
Step 5: Adenosyl cobinamide phosphate => Adenosine-GDP-cobinamide. Adenosyl cobinamide phosphate + GTP <=> Adenosine-GDP-cobinamide + Diphosphate (R05222, EC 2.7.7.62). Catalysed by adenosylcobinamide kinase / adenosylcobinamide-phosphate guanylyltransferase: CP982_12690.
Step 6: New starting compound: Dimethylbenzimidazole => N1-(5-Phospho-alpha-D-ribosyl)-5,6-dimethylbenzimidazole. Nicotinate D-ribonucleotide + Dimethylbenzimidazole <=> Nicotinate + N1-(5-Phospho-alpha-D-ribosyl)-5,6-dimethylbenzimidazole + H+ (R04148, EC 2.4.2.21). Catalysed by nicotinate-nucleotide--dimethylbenzimidazole phosphoribosyltransferase: cobT (CP982_09105), cobT (CP982_12700).
Step 7: N1-(5-Phospho-alpha-D-ribosyl)-5,6-dimethylbenzimidazole => alpha-Ribazole. N1-(5-Phospho-alpha-D-ribosyl)-5,6-dimethylbenzimidazole + H2O <=> alpha-Ribazole + Orthophosphate (R04594, EC 3.1.3.73). Catalysed by ribonuclease H / adenosylcobalamin/alpha-ribazole phosphatase: CP982_13480.
Step 8: Adenosine-GDP-cobinamide + alpha-Ribazole => Cobamide coenzyme. Cobamide coenzyme + GMP <=> Adenosine-GDP-cobinamide + alpha-Ribazole (R05223, EC 2.7.8.26). Catalysed by adenosylcobinamide-GDP ribazoletransferase: CP982_12720.

## Heme biosynthesis, bacteria, glutamyl-tRNA => coproporphyrin III => heme (module M00926, complete in this genome)
Step 1: L-Glutamyl-tRNA(Glu) => (S)-4-Amino-5-oxopentanoate. L-Glutamyl-tRNA(Glu) + NADPH + H+ <=> (S)-4-Amino-5-oxopentanoate + tRNA(Glu) + NADP+ (R04109, EC 1.2.1.70). Catalysed by glutamyl-tRNA reductase: CP982_24065.
Step 2: (S)-4-Amino-5-oxopentanoate => 5-Aminolevulinate. 5-Aminolevulinate <=> (S)-4-Amino-5-oxopentanoate (R02272, EC 5.4.3.8). Catalysed by glutamate-1-semialdehyde 2,1-aminomutase: CP982_01555, hemL (CP982_24210).
Step 3: 5-Aminolevulinate => Porphobilinogen. 2 5-Aminolevulinate <=> Porphobilinogen + 2 H2O (R00036, EC 4.2.1.24). Catalysed by porphobilinogen synthase: hemB (CP982_24080).
Step 4: Porphobilinogen => Hydroxymethylbilane. 4 Porphobilinogen + H2O <=> Hydroxymethylbilane + 4 Ammonia (R00084, EC 2.5.1.61). Catalysed by hydroxymethylbilane synthase: CP982_24070, hemC (CP982_39450).
Step 5: Hydroxymethylbilane => Uroporphyrinogen III. Hydroxymethylbilane <=> Uroporphyrinogen III + H2O (R03165, EC 4.2.1.75). Catalysed by uroporphyrinogen-III synthase: CP982_17515; uroporphyrinogen III methyltransferase / synthase: CP982_24075.
Step 6: Uroporphyrinogen III => Coproporphyrinogen III. Uroporphyrinogen III <=> Coproporphyrinogen III + 4 CO2 (R03197, EC 4.1.1.37). Catalysed by uroporphyrinogen decarboxylase: hemE (CP982_31710).
Step 7: Coproporphyrinogen III => Coproporphyrin III. Coproporphyrinogen III + 3 Oxygen <=> Coproporphyrin III + 3 Hydrogen peroxide (R04178, EC 1.3.3.15). Catalysed by protoporphyrinogen/coproporphyrinogen III oxidase: hemG (CP982_31760).
Step 8: Coproporphyrin III => Fe-coproporphyrin III. Fe-coproporphyrin III + 2 H+ <=> Coproporphyrin III + Fe2+ (R11329, EC 4.99.1.9). Catalysed by protoporphyrin/coproporphyrin ferrochelatase: CP982_30995.
Step 9: Fe-coproporphyrin III => Heme. Fe-coproporphyrin III + 2 Hydrogen peroxide <=> Heme + 2 CO2 + 4 H2O (R11522, EC 1.3.98.5). Catalysed by hydrogen peroxide-dependent heme synthase: CP982_31765.

## Siroheme biosynthesis, glutamyl-tRNA => siroheme (module M00846, complete in this genome)
Step 1: L-Glutamyl-tRNA(Glu) => (S)-4-Amino-5-oxopentanoate. Reaction R04109 (CP982_24065), as in step 1 of module M00926.
Step 2: (S)-4-Amino-5-oxopentanoate => 5-Aminolevulinate. Reaction R02272 (CP982_01555, hemL), as in step 2 of module M00926.
Step 3: 5-Aminolevulinate => Porphobilinogen. Reaction R00036 (hemB), as in step 3 of module M00926.
Step 4: Porphobilinogen => Hydroxymethylbilane. Reaction R00084 (CP982_24070, hemC), as in step 4 of module M00926.
Step 5: Hydroxymethylbilane => Uroporphyrinogen III. Reaction R03165 (CP982_17515, CP982_24075), as in step 5 of module M00926.
Step 6: Uroporphyrinogen III => Precorrin 2. 2 S-Adenosyl-L-methionine + Uroporphyrinogen III <=> 2 S-Adenosyl-L-homocysteine + Precorrin 2 (R03194, EC 2.1.1.107). Catalysed by uroporphyrin-III C-methyltransferase / precorrin-2 dehydrogenase / sirohydrochlorin ferrochelatase: cobA (CP982_09100); uroporphyrinogen III methyltransferase / synthase: CP982_24075.
Step 7: Precorrin 2 => Sirohydrochlorin. Precorrin 2 + NAD+ <=> Sirohydrochlorin + NADH + H+ (R03947, EC 1.3.1.76). Catalysed by uroporphyrin-III C-methyltransferase / precorrin-2 dehydrogenase / sirohydrochlorin ferrochelatase: cobA.
Step 8: Sirohydrochlorin => Siroheme. Siroheme + 2 H+ <=> Fe2+ + Sirohydrochlorin (R02864, EC 4.99.1.4). Catalysed by uroporphyrin-III C-methyltransferase / precorrin-2 dehydrogenase / sirohydrochlorin ferrochelatase: cobA.

## Cobalamin biosynthesis, aerobic, uroporphyrinogen III => precorrin 2 => cobyrinate a,c-diamide (module M00925, partly present)
Step 1: Uroporphyrinogen III => Precorrin 2. Reaction R03194 (cobA, CP982_24075), as in step 6 of module M00846.
Step 2: Precorrin 2 => Precorrin 3A. S-Adenosyl-L-methionine + Precorrin 2 <=> S-Adenosyl-L-homocysteine + Precorrin 3A + H+ (R03948, EC 2.1.1.130). Catalysed by precorrin-2 C20-methyltransferase / precorrin-3B C17-methyltransferase: CP982_23075.
Step 3: Precorrin 3A => Precorrin 3B. Precorrin 3A + Oxygen + NADH + H+ <=> Precorrin 3B + NAD+ + H2O (R05217, EC 1.14.13.83). Catalysed by precorrin-3B synthase: cobG (CP982_23085).
Step 4: Precorrin 3B => Precorrin 4. S-Adenosyl-L-methionine + Precorrin 3B <=> S-Adenosyl-L-homocysteine + Precorrin 4 (R05180, EC 2.1.1.131). Catalysed by precorrin-2 C20-methyltransferase / precorrin-3B C17-methyltransferase: CP982_23075.
Step 5: Precorrin 4 => Precorrin 5. S-Adenosyl-L-methionine + Precorrin 4 <=> S-Adenosyl-L-homocysteine + Precorrin 5 (R05181, EC 2.1.1.133). Catalysed by precorrin-4/cobalt-precorrin-4 C11-methyltransferase: cobM (CP982_23060).
Step 6: Precorrin 5 => Precorrin 6X. Precorrin 6X + Acetate + S-Adenosyl-L-homocysteine <=> Precorrin 5 + S-Adenosyl-L-methionine + H2O (R05219, EC 2.1.1.152). Catalysed by precorrin-6A synthase: cobF (CP982_34740).
Step 7: Precorrin 6X => Precorrin 6Y. Precorrin 6Y + NADP+ <=> Precorrin 6X + NADPH + H+ (R05150, EC 1.3.1.54). Catalysed by precorrin-6A/cobalt-precorrin-6A reductase: CP982_23070.
Step 8: Precorrin 6Y => Precorrin 8X. 2 S-Adenosyl-L-methionine + Precorrin 6Y <=> 2 S-Adenosyl-L-homocysteine + Precorrin 8X + CO2 (R05149, EC 2.1.1.132). Catalysed by precorrin-6B C5,15-methyltransferase / cobalt-precorrin-6B C5,C15-methyltransferase: cbiE (CP982_09110), cbiE (CP982_23055).
Step 9: Precorrin 8X <=> Hydrogenobyrinate (R05177, EC 5.4.99.61). Catalysed by precorrin-8X/cobalt-precorrin-8 methylmutase: CP982_23080.
Step 10: Hydrogenobyrinate => Hydrogenobyrinate a,c diamide. Hydrogenobyrinate + 2 L-Glutamine + 2 ATP + 2 H2O <=> Hydrogenobyrinate a,c diamide + 2 Orthophosphate + 2 L-Glutamate + 2 ADP (R05224, EC 6.3.5.9). Catalysed by cobyrinic acid a,c-diamide synthase: CP982_10965.
Step 11: Hydrogenobyrinate a,c diamide => Cob(II)yrinate a,c diamide. Hydrogenobyrinate a,c diamide + Cobalt ion + ATP + H2O <=> Cob(II)yrinate a,c diamide + Orthophosphate + ADP + H+ (R05227, EC 6.6.1.2). Catalysed by cobaltochelatase CobN: cobN (CP982_23090).

## Heme biosynthesis, plants and bacteria, glutamate => heme (module M00121, partly present)
Step 1: L-Glutamate => L-Glutamyl-tRNA(Glu). tRNA(Glu) + L-Glutamate + ATP <=> L-Glutamyl-tRNA(Glu) + Diphosphate + AMP (R05578, EC 6.1.1.17). Catalysed by glutamyl-tRNA synthetase: CP982_29635.
Step 2: L-Glutamyl-tRNA(Glu) => (S)-4-Amino-5-oxopentanoate. Reaction R04109 (CP982_24065), as in step 1 of module M00926.
Step 3: (S)-4-Amino-5-oxopentanoate => 5-Aminolevulinate. Reaction R02272 (CP982_01555, hemL), as in step 2 of module M00926.
Step 4: 5-Aminolevulinate => Porphobilinogen. Reaction R00036 (hemB), as in step 3 of module M00926.
Step 5: Porphobilinogen => Hydroxymethylbilane. Reaction R00084 (CP982_24070, hemC), as in step 4 of module M00926.
Step 6: Hydroxymethylbilane => Uroporphyrinogen III. Reaction R03165 (CP982_17515, CP982_24075), as in step 5 of module M00926.
Step 7: Uroporphyrinogen III => Coproporphyrinogen III. Reaction R03197 (hemE), as in step 6 of module M00926.
Step 8: Coproporphyrinogen III => Protoporphyrinogen IX. Reaction R03220 or R06895. No gene is listed for this step.
Step 9: Protoporphyrinogen IX => Protoporphyrin. Protoporphyrinogen IX + 3 Oxygen <=> Protoporphyrin + 3 Hydrogen peroxide (R03222, EC 1.3.3.4). Catalysed by protoporphyrinogen/coproporphyrinogen III oxidase: hemG. Alternatively: Protoporphyrinogen IX + 3 Quinone <=> Protoporphyrin + 3 Hydroquinone (R09489, EC 1.3.5.3). Catalysed by menaquinone-dependent protoporphyrinogen oxidase: CP982_40230.
Step 10: Protoporphyrin => Heme. Protoporphyrin + Fe2+ <=> Heme + 2 H+ (R00310, EC 4.98.1.1). Catalysed by protoporphyrin/coproporphyrin ferrochelatase: CP982_30995.

## Further reactions
* Cobalt-sirohydrochlorin => Cobalt-factor III. Cobalt-sirohydrochlorin + S-Adenosyl-L-methionine <=> Cobalt-factor III + S-Adenosyl-L-homocysteine (R05808, EC 2.1.1.151). Catalysed by precorrin-2 C20-methyltransferase / precorrin-3B C17-methyltransferase: CP982_23075.
* Cobalt-precorrin 4 => Cobalt-precorrin 5A. Cobalt-precorrin 4 + S-Adenosyl-L-methionine <=> Cobalt-precorrin 5A + S-Adenosyl-L-homocysteine (R05810, EC 2.1.1.271). Catalysed by precorrin-4/cobalt-precorrin-4 C11-methyltransferase: cobM.
* Cobalt-precorrin 5B => Cobalt-precorrin 6. Cobalt-precorrin 5B + S-Adenosyl-L-methionine <=> Cobalt-precorrin 6 + S-Adenosyl-L-homocysteine (R07773, EC 2.1.1.195). Catalysed by cobalt-precorrin-5B (C1)-methyltransferase: CP982_23065.
* Cobalt-precorrin 6 => Cobalt-dihydro-precorrin 6. Cobalt-precorrin 6 + NADH + H+ <=> Cobalt-dihydro-precorrin 6 + NAD+ (R05812, EC 1.3.1.106). Catalysed by precorrin-6A/cobalt-precorrin-6A reductase: CP982_23070.
* Cobalt-dihydro-precorrin 6 => Cobalt-precorrin 7. Cobalt-dihydro-precorrin 6 + S-Adenosyl-L-methionine <=> Cobalt-precorrin 7 + S-Adenosyl-L-homocysteine + CO2 (R07774, EC 2.1.1.196). Catalysed by precorrin-6B C5,15-methyltransferase / cobalt-precorrin-6B C5,C15-methyltransferase: cbiE.
* Cobalt-precorrin 7 => Cobalt-precorrin 8. Cobalt-precorrin 7 + S-Adenosyl-L-methionine <=> Cobalt-precorrin 8 + S-Adenosyl-L-homocysteine (R07775, EC 2.1.1.289). Catalysed by precorrin-6B C5,15-methyltransferase / cobalt-precorrin-6B C5,C15-methyltransferase: cbiE.
* Cobalt-precorrin 8 <=> Cobyrinate (R05814, EC 5.4.99.60). Catalysed by precorrin-8X/cobalt-precorrin-8 methylmutase: CP982_23080.
* Cobyrinate => Cob(II)yrinate a,c diamide. Cobyrinate + 2 L-Glutamine + 2 ATP + 2 H2O <=> Cob(II)yrinate a,c diamide + 2 L-Glutamate + 2 ADP + 2 Orthophosphate (R05815, EC 6.3.5.11). Catalysed by cobyrinic acid a,c-diamide synthase: CP982_10965.
* Cob(I)yrinate a,c diamide => Adenosyl cobyrinate a,c diamide. Cob(I)yrinate a,c diamide + ATP <=> Adenosyl cobyrinate a,c diamide + Triphosphate (R05220, EC 2.5.1.17). Catalysed by cob(I)alamin adenosyltransferase: CP982_28540; cob(I)alamin adenosyltransferase: cobO.
* Uroporphyrinogen I => Coproporphyrinogen I. Uroporphyrinogen I <=> Coproporphyrinogen I + 4 CO2 (R04972, EC 4.1.1.37). Catalysed by uroporphyrinogen decarboxylase: hemE.
* Protoporphyrin => Magnesium protoporphyrin. ATP + Protoporphyrin + Magnesium cation + H2O <=> ADP + Orthophosphate + Magnesium protoporphyrin + 2 H+ (R03877, EC 6.6.1.1). Catalysed by magnesium chelatase subunit D: CP982_10955.
* Fe2+ => Fe3+. Oxygen + 4 Fe2+ + 4 H+ <=> 4 Fe3+ + 2 H2O (R00078, EC 1.16.3.1). Catalysed by bacterioferritin: bfr (CP982_12390); multicopper oxidase: CP982_13145.
* Biliverdin => Bilirubin. Bilirubin + Oxidised coenzyme F420-(gamma-Glu)n <=> Biliverdin + Reduced coenzyme F420-(gamma-Glu)n (R12481, EC 1.3.98.-). Catalysed by F420H(2)-dependent biliverdin reductase: CP982_22740.
* Heme => Heme O. Heme + H2O + trans,trans-Farnesyl diphosphate <=> Heme O + Diphosphate (R07411, EC 2.5.1.141). Catalysed by heme o synthase: CP982_11320.
* Heme => Biliverdin + Fe2+. Heme + 6 Reduced ferredoxin + 3 Oxygen + 6 H+ <=> Biliverdin + Fe2+ + CO + 6 Oxidized ferredoxin + 3 H2O (R11579, EC 1.14.15.20). Catalysed by heme oxygenase (biliverdin-producing, ferredoxin): CP982_13235.
* Cob(I)alamin => Cobamide coenzyme. ATP + Cob(I)alamin <=> Triphosphate + Cobamide coenzyme (R01492, EC 2.5.1.17). Catalysed by cob(I)alamin adenosyltransferase: CP982_28540; cob(I)alamin adenosyltransferase: cobO.
* Cobinamide => Adenosyl cobinamide. ATP + Cobinamide <=> Triphosphate + Adenosyl cobinamide (R07268, EC 2.5.1.17). Catalysed by cob(I)alamin adenosyltransferase: CP982_28540; cob(I)alamin adenosyltransferase: cobO.

## Other genes on the map
* CP982_11300: heme
* [EC:6.6.1.1]

## Modules complete in this genome
* Cobalamin biosynthesis, cobyrinate a,c-diamide => cobalamin (M00122)
* Siroheme biosynthesis, glutamyl-tRNA => siroheme (M00846)
* Heme biosynthesis, bacteria, glutamyl-tRNA => coproporphyrin III => heme (M00926)
